# Coenzyme metabolism > molybdenum cofactor biosynthesis > molybdopterin biosynthesis > molybdopterin synthase complex > catalytic component CNX6

Organism: Marchantia polymorpha
Source: MapMan bin assignment (MapMan store resource 538)

Genes assigned to this bin (1):
- mapoly0016s0014

Identifier: 7.1.2.2.1
Parent bin: Coenzyme metabolism > molybdenum cofactor biosynthesis > molybdopterin biosynthesis > molybdopterin synthase complex
